Organism: Solanum tuberosum
Source: MapMan bin assignment (Mercator4 v7, UniTato)

Genes assigned to this bin (1):
- Soltu.DM.02G006920

MapMan bin: Cellular respiration > oxidative phosphorylation > cytochrome c oxidase complex > assembly > copper insertion > assembly factor *(CMC1)
Identifier: 2.4.5.3.1.7
Parent bin: Cellular respiration > oxidative phosphorylation > cytochrome c oxidase complex > assembly > copper insertion
